Carbohydrates and related molecules in Kamptonema formosum PCC 6407
Subsystem of EMBL GEMs Kamptonema formosum PCC 6407, a genome-scale metabolic model of Kamptonema formosum PCC 6407. It holds 3 reactions and 2 genes.
The model file names no subsystems; reactions are grouped by the subsystem or pathway that their identifiers have in BiGG, VMH, KEGG or MetaCyc, so a group may be only a fragment of its pathway.

- H2O + Formamide → Formate + Ammonium in the cytosol. FORAMD (EC 3.5.1.49), encoded by WP_019487747.1.
- ATP + D Gluconate → 6-Phospho-D-gluconate + ADP + H+ in the cytosol. Gluconokinase (EC 2.7.1.12), encoded by WP_019487580.1.
- ATP + 2-Inosose → ADP + Dihydroxyacetone phosphate + 2 H+ + Malonate semialdehyde in the cytosol. Inositol catabolic reactions  lumped, no gene assigned.